# Curcumin Degradation (SMP0463842, PW482932)

Organism: Paraprevotella xylaniphila YIT 11841
Category: Metabolite Pathway / Metabolic
Propagated by homology from SMP0001910

## Genes in the diagram
HMPREF9442_02489

## Compounds and other labels in the diagram
Curcumin; Dihydrocurcumin; Hydrogen Ion; NADP; NADPH; Protein; Tetrahydrocurcumin

## Summary
Curcumin is metabolized by being reduced through a NADPH dependent curcumin reductase resulting in a dihydrocurcumin. This compound is then reduced again through a NADPH-dependent dihydrocurcumin reductase resulting in a tetrahydrocurcumin. It is not know yet how this compound enters E.coli